Phenylacetate degradation in Microbacterium esteraromaticum

Class: Aromatic compound metabolism. Proteins placed by automatic annotation (unreviewed entries).

Member: phenylacetate--CoA ligase (EC 6.2.1.30). Genes: FM104_11515 (A0A1R4KBK0)
  2-phenylacetate + ATP + CoA = phenylacetyl-CoA + AMP + diphosphate [RHEA:20956]
